Organism: Aeromonas salmonicida subsp. pectinolytica 34mel. Proteins placed by automatic annotation (unreviewed entries).

Sub-pathway: 1,4-dihydroxy-2-naphthoate from chorismate
Step 1 of 7: isochorismate synthase (EC 5.4.4.2). Genes: menF (Asalp_04550, T0PI50)
  chorismate = isochorismate [RHEA:18985]
Step 2 of 7: 2-succinyl-5-enolpyruvyl-6-hydroxy-3-cyclohexene-1-carboxylic-acid synthase (EC 2.2.1.9). Genes: menD (Asalp_04540, T0PLQ9)
  isochorismate + 2-oxoglutarate + H(+) = 5-enolpyruvoyl-6-hydroxy-2-succinyl-cyclohex-3-ene-1-carboxylate + CO2 [RHEA:25593]
Step 3 of 7: 2-succinyl-6-hydroxy-2,4-cyclohexadiene-1-carboxylate synthase (EC 4.2.99.20). Genes: menH (Asalp_04530, T0P9K2)
  5-enolpyruvoyl-6-hydroxy-2-succinyl-cyclohex-3-ene-1-carboxylate = (1R,6R)-6-hydroxy-2-succinyl-cyclohexa-2,4-diene-1-carboxylate + pyruvate [RHEA:25597]
Step 4 of 7: o-succinylbenzoate synthase (EC 4.2.1.113). Genes: menC (Asalp_04510, T0QX16)
  (1R,6R)-6-hydroxy-2-succinyl-cyclohexa-2,4-diene-1-carboxylate = 2-succinylbenzoate + H2O [RHEA:10196]
Step 6 of 7: 1,4-dihydroxy-2-naphthoyl-CoA synthase (EC 4.1.3.36). Genes: menB (Asalp_04520, T0QQ73)
  2-succinylbenzoyl-CoA + H(+) = 1,4-dihydroxy-2-naphthoyl-CoA + H2O [RHEA:26562]

Pathway: 1,4-dihydroxy-2-naphthoate biosynthesis (quinol/quinone metabolism) in Aeromonas salmonicida subsp. pectinolytica 34mel.
